Chlorophyll biosynthesis in Gonium pectorale

Class: Porphyrin-containing compound metabolism. Proteins placed by automatic annotation (unreviewed entries).

Member: protochlorophyllide reductase (EC 1.3.1.33). Genes: GPECTOR_4g914 (A0A150GYQ3)
  chlorophyllide a + NADP(+) = protochlorophyllide a + NADPH + H(+) [RHEA:11132]
Member: magnesium chelatase (EC 6.6.1.1). Genes: GPECTOR_46g251 (A0A150G8K8), GPECTOR_46g250 (A0A150G8P2), GPECTOR_4g606 (A0A150GXJ1), GPECTOR_2g1556 (A0A150H1R8)
  protoporphyrin IX + Mg(2+) + ATP + H2O = Mg-protoporphyrin IX + ADP + phosphate + 3 H(+) [RHEA:13961]
Member: magnesium-protoporphyrin IX monomethyl ester (oxidative) cyclase (EC 1.14.13.81). Genes: GPECTOR_4g775 (A0A150GXT5), GPECTOR_2g1544 (A0A150H206)
  Mg-protoporphyrin IX 13-monomethyl ester + 3 NADPH + 3 O2 + 2 H(+) = 3,8-divinyl protochlorophyllide a + 3 NADP(+) + 5 H2O [RHEA:33235]
Member: 3,8-divinyl protochlorophyllide a 8-vinyl-reductase (NADPH) (EC 1.3.1.75). Genes: GPECTOR_3g314 (A0A150GZ27)
  protochlorophyllide a + NADP(+) = 3,8-divinyl protochlorophyllide a + NADPH + H(+) [RHEA:48884]
